Organism: Dioscorea rotundata
Source: DrotundataCyc enzyme list, placed on PMN pathways by enzyme name (computationally predicted pathway/genome database)

Steps:
1. an [HPr protein]-Nπ-phospho-L-histidine [in] + D-mannopyranose [out] => D-mannopyranose 6-phosphate [in] + an [HPr]-L-histidine [in] (EC 2.7.1.191; location: inner membrane (sensu Gram-negative Bacteria))
   no enzyme is linked to this step in the database
2. D-mannopyranose 6-phosphate <=> β-D-fructofuranose 6-phosphate (EC 5.3.1.8)
   enzyme: mannose-6-phosphate isomerase, encoded by DRNTG_27055, DRNTG_27753

Genes (2): DRNTG_27055, DRNTG_27753

The pathway described above is: D-mannose degradation

Identifier: MANNCAT-PWY
Pathway class: D-Mannose-Degradation
Linked pathways: β-D-fructofuranose 6-phosphate -> glycolysis II (from fructose 6-phosphate)
Evidence in the reference record: experimental

Summary (from the reference record of this pathway):
Note: The existence of this pathway has been computationally predicted in more than one plant species. The set of predicted target species can be identified by clicking on the computer icon in the upper right corner of the pathway page and reading the CURATOR11 references. Preliminary reviews by PMN curators, based on various criteria, indicate that the pathway might be relevant in the predicted target species. Nevertheless, experimental evidence to support the existence of this pathway in these species was not found through a literature scan. General Information: There is no convincing evidence for the occurence of free mannose in plants other than during the breakdown of reserve mannans of seeds and the storage mannans of certain vegetative organs. Release of free mannose from storage polymers requires the cooperative activity of α-glycosidases, β-mannanases and β-mannosidases (for review, see ). Nevertheless, D-mannose is a common constituent of carbohydrates and glycoproteins in the cell wall. Following a study of two hexokinases (HKs) in spinach (hexokinases I and II), which were shown to have very low apparent Km values for mannose and high mannokinase activity, it was postulated that those enzymes might contribute to an apparent lack of free mannose in green leaves. In general, mannose is transported into the cell and phosphorylated by HK with an efficiency comparable to glucose. However, the metabolism of α-D-mannose 6-phosphate by either hexose phosphate isomerase (as depicted in this pathway; EC 5.3.1.8) or hexose-6-phosphate dehydrogenase is inefficient (for review, see [PMID 7827498]).
